# Amino sugar and nucleotide sugar metabolism - Cupriavidus metallidurans
KEGG pathway rme00520
Organism: Cupriavidus metallidurans (Prokaryotes > Bacteria > Betaproteobacteria > Cupriavidus)
Derived from the reference map by orthology, which does not show that the pathway is active here.
Class: Metabolism > Glycan biosynthesis and metabolism

UDP-MurNAc biosynthesis, Fru-6P => UDP-MurNAc (module M00995, complete in this genome):
1) D-Fructose 6-phosphate => D-Glucosamine 6-phosphate. L-Glutamine + D-Fructose 6-phosphate <=> L-Glutamate + D-Glucosamine 6-phosphate (R00768, EC 2.6.1.16). Catalysed by glutamine---fructose-6-phosphate transaminase (isomerizing): glmS (Rmet_0187).
2) D-Glucosamine 6-phosphate <=> alpha-D-Glucosamine 1-phosphate. alpha-D-Glucosamine 1-phosphate <=> D-Glucosamine 6-phosphate (R02060, EC 5.4.2.10). Catalysed by phosphoglucosamine mutase: glmM (Rmet_2186).
3) alpha-D-Glucosamine 1-phosphate => N-Acetyl-alpha-D-glucosamine 1-phosphate. Acetyl-CoA + alpha-D-Glucosamine 1-phosphate <=> CoA + N-Acetyl-alpha-D-glucosamine 1-phosphate (R05332, EC 2.3.1.157). Catalysed by bifunctional UDP-N-acetylglucosamine pyrophosphorylase / glucosamine-1-phosphate N-acetyltransferase: glmU (Rmet_0186).
4) N-Acetyl-alpha-D-glucosamine 1-phosphate => UDP-N-acetyl-alpha-D-glucosamine. UTP + N-Acetyl-alpha-D-glucosamine 1-phosphate <=> Diphosphate + UDP-N-acetyl-alpha-D-glucosamine (R00416, EC 2.7.7.23). Catalysed by bifunctional UDP-N-acetylglucosamine pyrophosphorylase / glucosamine-1-phosphate N-acetyltransferase: glmU.
5) UDP-N-acetyl-alpha-D-glucosamine => UDP-N-acetyl-3-(1-carboxyvinyl)-D-glucosamine. Phosphoenolpyruvate + UDP-N-acetyl-alpha-D-glucosamine <=> UDP-N-acetyl-3-(1-carboxyvinyl)-D-glucosamine + Orthophosphate (R00660, EC 2.5.1.7). Catalysed by UDP-N-acetylglucosamine 1-carboxyvinyltransferase: murA (Rmet_3250).
6) UDP-N-acetyl-3-(1-carboxyvinyl)-D-glucosamine => UDP-N-acetylmuramate. UDP-N-acetylmuramate + NAD+ <=> UDP-N-acetyl-3-(1-carboxyvinyl)-D-glucosamine + NADH + H+ (R03191, EC 1.3.1.98). Catalysed by UDP-N-acetylmuramate dehydrogenase: murB (Rmet_2900). Alternatively: UDP-N-acetylmuramate + NADP+ <=> UDP-N-acetyl-3-(1-carboxyvinyl)-D-glucosamine + NADPH + H+ (R03192, EC 1.3.1.98). Catalysed by UDP-N-acetylmuramate dehydrogenase: murB.

UDP-MurNAc biosynthesis, anhMurNAc => UDP-MurNAc (module M00996, complete in this genome):
1) 1,6-Anhydro-N-acetyl-beta-muramate => N-Acetylmuramic acid 6-phosphate. ATP + 1,6-Anhydro-N-acetyl-beta-muramate + H2O <=> ADP + N-Acetylmuramic acid 6-phosphate (R12755, EC 2.7.1.170). Catalysed by anhydro-N-acetylmuramic acid kinase: anmK (Rmet_0415).
2) N-Acetylmuramic acid 6-phosphate => N-Acetylmuramate. N-Acetylmuramic acid 6-phosphate + H2O <=> N-Acetylmuramate + Orthophosphate (R11785, EC 3.1.3.105). Catalysed by N-acetyl-D-muramate 6-phosphate phosphatase: gph (Rmet_0710).
3) N-Acetylmuramate => N-Acetylmuramic acid alpha-1-phosphate. N-Acetylmuramate + ATP <=> N-Acetylmuramic acid alpha-1-phosphate + ADP (R11024, EC 2.7.1.221). Catalysed by N-acetylmuramate 1-kinase: Rmet_0435.
4) N-Acetylmuramic acid alpha-1-phosphate => UDP-N-acetylmuramate. N-Acetylmuramic acid alpha-1-phosphate + UTP <=> UDP-N-acetylmuramate + Diphosphate (R11025, EC 2.7.7.99). Catalysed by N-acetyl-alpha-D-muramate 1-phosphate uridylyltransferase: Rmet_0433.

UDP-Glc biosynthesis, Glc => UDP-Glc (module M00549, complete in this genome):
1) alpha-D-Glucose => alpha-D-Glucose 6-phosphate. ATP + alpha-D-Glucose <=> ADP + alpha-D-Glucose 6-phosphate (R01786, EC 2.7.1.2). Catalysed by glucokinase: glk (Rmet_5799).
2) alpha-D-Glucose 6-phosphate <=> D-Glucose 1-phosphate. D-Glucose 1-phosphate <=> alpha-D-Glucose 6-phosphate (R00959, EC 5.4.2.2). Catalysed by phosphomannomutase / phosphoglucomutase: cpsG (Rmet_2716).
3) D-Glucose 1-phosphate <=> UDP-glucose. UTP + D-Glucose 1-phosphate <=> Diphosphate + UDP-glucose (R00289, EC 2.7.7.9). Catalysed by UTP--glucose-1-phosphate uridylyltransferase: galU (Rmet_2631).

GDP-Man biosynthesis, Fru-6P => GDP-Man (module M01000, complete in this genome):
1) D-Fructose 6-phosphate <=> D-Mannose 6-phosphate. D-Mannose 6-phosphate <=> D-Fructose 6-phosphate (R00772, EC 5.3.1.8). Catalysed by mannose-1-phosphate guanylyltransferase / mannose-6-phosphate isomerase: manC (Rmet_5843).
2) D-Mannose 6-phosphate <=> D-Mannose 1-phosphate (R01818, EC 5.4.2.8). Catalysed by phosphomannomutase / phosphoglucomutase: cpsG.
3) D-Mannose 1-phosphate <=> GDP-mannose. GTP + D-Mannose 1-phosphate <=> Diphosphate + GDP-mannose (R00885, EC 2.7.7.13). Catalysed by mannose-1-phosphate guanylyltransferase / mannose-6-phosphate isomerase: manC.

Further reactions:
* UDP-glucose => UDP-glucuronate. UDP-glucose + H2O + 2 NAD+ <=> UDP-glucuronate + 2 NADH + 2 H+ (R00286, EC 1.1.1.22). Catalysed by UDPglucose 6-dehydrogenase: ugd (Rmet_0726).
* UDP-glucose <=> UDP-alpha-D-galactose (R00291, EC 5.1.3.2). Catalysed by UDP-glucose 4-epimerase: Rmet_3676.
* N-Acetyl-D-glucosamine => N-Acetyl-alpha-D-glucosamine 1-phosphate. N-Acetyl-D-glucosamine + ATP <=> N-Acetyl-alpha-D-glucosamine 1-phosphate + ADP (R08968, EC 2.7.1.162, 2.7.1.-). Catalysed by N-acetylmuramate 1-kinase: Rmet_0435.
* Chitobiose => N-Acetyl-D-glucosamine. Chitobiose + H2O <=> 2 N-Acetyl-D-glucosamine (R00022, EC 3.2.1.52). Catalysed by beta-N-acetylhexosaminidase: nagZ (Rmet_2413).
* alpha-D-Glucose 6-phosphate <=> beta-D-Fructose 6-phosphate (R02740, EC 5.3.1.9). Catalysed by glucose-6-phosphate isomerase: pgi (Rmet_1879).
* alpha-D-Glucose 6-phosphate <=> D-Fructose 6-phosphate (R13199, EC 5.3.1.9). Catalysed by glucose-6-phosphate isomerase: pgi.
* D-Glucose 1-phosphate => dTDP-glucose. dTTP + D-Glucose 1-phosphate <=> Diphosphate + dTDP-glucose (R02328, EC 2.7.7.24). Catalysed by glucose-1-phosphate thymidylyltransferase: rfbA (Rmet_2733).
* D-Mannose => D-Mannose 6-phosphate. Protein N(pi)-phospho-L-histidine + D-Mannose <=> Protein histidine + D-Mannose 6-phosphate (R02630, EC 2.7.1.191). Catalysed by mannose PTS system EIIA component: Rmet_0244.

Modules complete in this genome:
* UDP-Glc biosynthesis, Glc => UDP-Glc (M00549)
* UDP-GlcNAc biosynthesis, prokaryotes, Fru-6P => UDP-GlcNAc (M00909)
* UDP-MurNAc biosynthesis, Fru-6P => UDP-MurNAc (M00995)
* UDP-MurNAc biosynthesis, anhMurNAc => UDP-MurNAc (M00996)
* GDP-Man biosynthesis, Fru-6P => GDP-Man (M01000)
